Organism: Brassica oleracea
Source: MapMan bin assignment (PLAZA 5.0)

Genes assigned to this bin (103):
BolC5t30863H, BolC6t39677H, BolC8t49527H, BolC1t03316H, BolC6t38617H, BolC3t18655H, BolC1t03606H, BolC9t55144H, BolC4t22603H, BolC8t50575H, BolC8t52308H, BolC6t38620H, BolC5t33781H, BolC6t35387H, BolC1t04777H, BolC3t19269H, BolC6t35832H, BolC2t11846H, BolC6t38619H, BolC3t18666H, BolC9t60188H, BolC6t36391H, BolC9t55690H, BolC2t10743H, BolC2t08530H,
BolC2t08993H, BolC5t32590H, BolC2t06552H, BolC3t17740H, BolC3t21318H, BolC9t55692H, BolC3t19577H, BolC9t59353H, BolC3t19270H, BolC9t59053H, BolC9t55145H, BolC6t38621H, BolC8t50519H, BolC9t59058H, BolC9t53791H, BolC4t22566H, BolC5t29848H, BolC5t30001H, BolC6t38618H, BolC5t30862H, BolC1t03184H, BolC3t17741H, BolC8t49799H, BolC2t08995H, BolC1t04570H,
BolC7t42508H, BolC4t21849H, BolC4t25443H, BolC3t15081H, BolC2t10747H, BolC1t01517H, BolC2t08765H, BolC4t23766H, BolC4t28334H, BolC3t18961H, BolC9t55691H, BolC6t39291H, BolC8t50569H, BolC6t39436H, BolC6t39437H, BolC7t43086H, BolC4t23973H, BolC7t42504H, BolC6t38853H, BolC9t54452H, BolC2t08991H, BolC5t30430H, BolC8t49152H, BolC9t55921H, BolC2t08584H,
BolC6t38623H, BolC3t19575H, BolC5t31101H, BolC6t38769H, BolC9t55920H, BolC6t38622H, BolC2t11094H, BolC9t58520H, BolC2t06472H, BolC5t31120H, BolC7t45631H, BolC1t01514H, BolC8t51846H, BolC8t52111H, BolC2t06671H, BolC3t20595H, BolC2t12292H, BolC5t32914H, BolC5t31917H, BolC7t42637H, BolC5t35142H, BolC2t08994H, BolC7t43801H, BolC7t44569H, BolC6t39440H,
BolC6t37363H, BolC3t14856H, BolC1t04215H

MapMan bin: Solute transport > carrier-mediated transport > MFS superfamily > anion transporter (NRT1/PTR)
Identifier: 24.2.2.9
Parent bin: Solute transport > carrier-mediated transport > MFS superfamily
